Pathway: Ubiquinone and other terpenoid-quinone biosynthesis - Jatrophihabitans cynanchi
KEGG pathway jcy00130
Organism: Jatrophihabitans cynanchi (Prokaryotes > Bacteria > Actinomycetota > Jatrophihabitans)
Projected from a reference pathway through KEGG orthologs, so not all of it need apply to this organism.
Only part of this genome's gene assignments is listed here.
Class: Metabolism > Metabolism of cofactors and vitamins

[Menaquinone biosynthesis, futalosine pathway (module M00930, complete in this genome)]
Step 1: Chorismate => 3-[(1-Carboxyvinyl)oxy]benzoate. Chorismate <=> 3-[(1-Carboxyvinyl)oxy]benzoate + H2O (R10666, EC 4.2.1.151). Catalysed by chorismate dehydratase: M6B22_13755.
Step 2: 3-[(1-Carboxyvinyl)oxy]benzoate => 6-Amino-6-deoxyfutalosine. S-Adenosyl-L-methionine + 3-[(1-Carboxyvinyl)oxy]benzoate + H2O <=> 6-Amino-6-deoxyfutalosine + L-Methionine + HCO3- (R10667, EC 2.5.1.120). Catalysed by aminodeoxyfutalosine synthase: mqnE (M6B22_13700).
Step 3: 6-Amino-6-deoxyfutalosine => Futalosine. 6-Amino-6-deoxyfutalosine + H2O <=> Futalosine + Ammonia (R10695, EC 3.5.4.40). Catalysed by aminodeoxyfutalosine deaminase: M6B22_00390.
Step 4: Futalosine => Dehypoxanthine futalosine. Futalosine + H2O <=> Dehypoxanthine futalosine + Hypoxanthine (R08587, EC 3.2.2.26). Catalysed by futalosine hydrolase: mqnB (M6B22_14350).
Step 5: Dehypoxanthine futalosine => Cyclic dehypoxanthine futalosine. Dehypoxanthine futalosine + S-Adenosyl-L-methionine <=> Cyclic dehypoxanthine futalosine + 5'-Deoxyadenosine + L-Methionine (R08588, EC 1.21.98.1). Catalysed by cyclic dehypoxanthinyl futalosine synthase: mqnC (M6B22_13765).
Step 6: Cyclic dehypoxanthine futalosine => 1,4-Dihydroxy-6-naphthoate. Cyclic dehypoxanthine futalosine <=> 1,4-Dihydroxy-6-naphthoate + Glycerone (R08589, EC 4.1.99.29). Catalysed by 5,8-dihydroxy-2-naphthoate synthase: M6B22_14345.

[Menaquinone biosynthesis, chorismate (+ polyprenyl-PP) => menaquinol (module M00116, partly present)]
Step 1: Chorismate <=> Isochorismate. Reaction R01717.
Step 2: Isochorismate => 2-Succinyl-5-enolpyruvyl-6-hydroxy-3-cyclohexene-1-carboxylate. Reaction R08165.
Step 3: 2-Succinyl-5-enolpyruvyl-6-hydroxy-3-cyclohexene-1-carboxylate => (1R,6R)-6-Hydroxy-2-succinylcyclohexa-2,4-diene-1-carboxylate. Reaction R08166.
Step 4: (1R,6R)-6-Hydroxy-2-succinylcyclohexa-2,4-diene-1-carboxylate => 2-Succinylbenzoate. 2-Succinylbenzoate + H2O <=> (1R,6R)-6-Hydroxy-2-succinylcyclohexa-2,4-diene-1-carboxylate (R04031, EC 4.2.1.113). Catalysed by o-succinylbenzoate synthase: menC (M6B22_14565).
Step 5: 2-Succinylbenzoate => 2-Succinylbenzoyl-CoA. Reaction R04030.
Step 6: 2-Succinylbenzoyl-CoA <=> 1,4-Dihydroxy-2-naphthoyl-CoA. 2-Succinylbenzoyl-CoA <=> 1,4-Dihydroxy-2-naphthoyl-CoA + H2O (R07263, EC 4.1.3.36). Catalysed by naphthoate synthase: M6B22_06375.
Step 7: 1,4-Dihydroxy-2-naphthoyl-CoA => 1,4-Dihydroxy-2-naphthoate. 1,4-Dihydroxy-2-naphthoyl-CoA + H2O <=> 1,4-Dihydroxy-2-naphthoate + CoA (R07262, EC 3.1.2.28). Catalysed by 1,4-dihydroxy-2-naphthoyl-CoA hydrolase: M6B22_22015.
Step 8: 1,4-Dihydroxy-2-naphthoate + all-trans-Polyprenyl diphosphate => Demethylmenaquinol. all-trans-Polyprenyl diphosphate + 1,4-Dihydroxy-2-naphthoate <=> Demethylmenaquinol + Diphosphate + CO2 (R10757, EC 2.5.1.74). Catalysed by 1,4-dihydroxy-2-naphthoate polyprenyltransferase: M6B22_12565.
Step 9: Demethylmenaquinol => Menaquinol. Demethylmenaquinol + S-Adenosyl-L-methionine <=> Menaquinol + S-Adenosyl-L-homocysteine (R09736, EC 2.1.1.163). Catalysed by demethylmenaquinone methyltransferase / 2-methoxy-6-polyprenyl-1,4-benzoquinol methylase: M6B22_13775.

[Further reactions]
4-Hydroxybenzoate + all-trans-Polyprenyl diphosphate => 4-Hydroxy-3-polyprenylbenzoate. all-trans-Polyprenyl diphosphate + 4-Hydroxybenzoate <=> 4-Hydroxy-3-polyprenylbenzoate + Diphosphate (R05000, EC 2.5.1.39). Catalysed by 4-hydroxybenzoate polyprenyltransferase: M6B22_13670.
2-Methoxy-6-all-trans-polyprenyl-1,4-benzoquinol => 5-Methoxy-2-methyl-3-(all-trans-polyprenyl)benzene-1,4-diol. S-Adenosyl-L-methionine + 2-Methoxy-6-all-trans-polyprenyl-1,4-benzoquinol <=> S-Adenosyl-L-homocysteine + 5-Methoxy-2-methyl-3-(all-trans-polyprenyl)benzene-1,4-diol (R09737, EC 2.1.1.201). Catalysed by demethylmenaquinone methyltransferase / 2-methoxy-6-polyprenyl-1,4-benzoquinol methylase: M6B22_13775.
4-Hydroxy-3-polyprenylbenzoate => 2-Polyprenylphenol. 2-Polyprenylphenol + CO2 <=> 4-Hydroxy-3-polyprenylbenzoate (R04985, EC 4.1.1.98). Catalysed by 4-hydroxy-3-polyprenylbenzoate decarboxylase: M6B22_13665; flavin prenyltransferase: M6B22_13675, M6B22_19415.
3-(4-Hydroxyphenyl)pyruvate => Homogentisate. 3-(4-Hydroxyphenyl)pyruvate + Oxygen <=> Homogentisate + CO2 (R02521, EC 1.13.11.27). Catalysed by 4-hydroxyphenylpyruvate dioxygenase: hppD (M6B22_12205).
2-Polyprenyl-6-methoxy-1,4-benzoquinone + S-Adenosyl-L-methionine <=> 2-Polyprenyl-3-methyl-6-methoxy-1,4-benzoquinone + S-Adenosyl-L-homocysteine (R08774). Catalysed by demethylmenaquinone methyltransferase / 2-methoxy-6-polyprenyl-1,4-benzoquinol methylase: M6B22_13775.

[Modules complete in this genome]
Menaquinone biosynthesis, futalosine pathway (M00930)
